Pathway: Shigellosis - Panthera pardus (leopard)
KEGG pathway ppad05131
Organism: Panthera pardus (leopard) (Eukaryotes > Animals > Mammals > Carnivora)
Derived from the reference map by orthology, which does not show that the pathway is active here.
Class: Human Diseases > Infectious disease: bacterial

[Interactions and regulation (reference wiring, genes placed by orthology)]
* The complex of VCL + TLN2/TLN1 activates ACTB/ACTG1.
* The complex of ITGA5 + ITGB1 activates SRC and PTK2.
* The complex of ITGA5 + ITGB1 binds ACTN4/ACTN1, ILK/109261635 [ILK] and TLN2/TLN1.
* TLN2/TLN1 binds VCL.
* ILK/109261635 [ILK] activates ACTB/ACTG1.
* ACTN4/ACTN1 activates ACTB/ACTG1.
* PTK2 binds TLN2/TLN1.
* PTK2 activates CTTN/HCLS1, the complex of BCAR1 + CRK/CRKL and PXN by phosphorylation.
* PTK2 indirectly activates RHOA.
* RHOA activates DIAPH1 and ROCK1/ROCK2.
* DIAPH1 indirectly activates ACTB/ACTG1.
* ROCK1/ROCK2 activates MYL2 group (MYL2, MYL5, MYL7, MYL9, MYL10, MYL11, 109248585 [MYL12], 109248586 [MYL12], 109258960 [MYLPF]) by phosphorylation.
* MYL2 group indirectly activates ACTB/ACTG1.
* PXN activates the complex of BCAR1 + CRK/CRKL.
* PXN indirectly activates CDC42.
* The complex of BCAR1 + CRK/CRKL activates ELMO1/ELMO2.
* CTTN/HCLS1 activates CRK/CRKL and ACTR2 group (ACTR2, ACTR3B, ACTR3, ARPC5L, ARPC5, ARPC4, ARPC3, ARPC1A, ARPC1B, ARPC2).
* ACTR2 group activates ACTB/ACTG1.
* SRC binds TLN2/TLN1.
* SRC activates CTTN/HCLS1, the complex of BCAR1 + CRK/CRKL and PXN by phosphorylation.
* SRC indirectly activates RHOA.
* The complex of DOCK1 + ELMO1/ELMO2 activates RAC1.
* RAC1 activates WASF1/WASF2.
* WASF1/WASF2 activates ACTR2 group.
* CDC42 binds WASL group (WASL, 109246777 [WASL], 109253418 [WASL], 109268563 [WASL]).
* WASL group activates ACTR2 group.
* WASL group binds VCL.
* VCL binds PFN1 group (PFN1, PFN2, PFN3, PFN4).
* 1-Phosphatidyl-1D-myo-inositol 5-phosphate activates EGFR.
* EGFR activates PIK3CB group (PIK3CB, PIK3CD, PIK3CA, PIK3R2, PIK3R3, PIK3R1).
* PIK3CB group activates Phosphatidylinositol-3,4,5-trisphosphate.
* Phosphatidylinositol-3,4,5-trisphosphate activates CYTH3 group (CYTH3, CYTH2, CYTH4, CYTH1) and AKT3/AKT2/AKT1.
* CYTH3 group activates ARF6.
* ARF6 activates ARF1/109259749 [ARF1_2].
* ARF1/109259749 [ARF1_2] activates WASF1/WASF2.
* AKT3/AKT2/AKT1 activates MDM2 by phosphorylation.
* AKT3/AKT2/AKT1 indirectly activates RPS6KB2/RPS6KB1 by phosphorylation.
* AKT3/AKT2/AKT1 inhibits FOXO1 group (FOXO1, FOXO3, FOXO4, FOXO6) and GSK3A/GSK3B by phosphorylation.
* MDM2 inhibits TP53.
* TP53 induces expression of BCL2L1 and BCL2.
* ATM activates TP53.
* PLCB3 group (PLCB3, PLCB2, PLCB4, PLCB1, PLCD1, PLCD3, PLCD4, PLCE1, PLCG1, PLCG2, PLCZ1, 109248742 [PLCD]) activates D-myo-Inositol 1,4,5-trisphosphate.
* D-myo-Inositol 1,4,5-trisphosphate activates ITPR1/ITPR2/ITPR3.
* ITPR1/ITPR2/ITPR3 activates Calcium cation.
* Calcium cation activates CAST.
* CAST inhibits the complex of CAPNS1 + CAPN1/CAPN2.
* CAPN1/CAPN2 inhibits TP53 by phosphorylation.
* BNIP3 activates PPID.
* The complex of HK2 group (HK2, HK1, HKDC1, HK3) + VDAC1 indirectly inhibits BAX/109253093 [BAX]/109253096 [BAX].
* BAX/109253093 [BAX]/109253096 [BAX] indirectly activates 109269619 [CYC].
* IL1B activates IL1R1.
* IL1R1 indirectly activates TRAF6.
* TRAF6 activates the complex of TAB1/TAB2/TAB3 + MAP3K7.
* The complex of TAB1/TAB2/TAB3 + MAP3K7 activates CHUK/IKBKB by phosphorylation.
* Lipopolysaccharide activates CD14.
* CD14 activates TLR4.
* TLR4 indirectly activates TRAF6.
* 109258467 [CASP4] indirectly activates IL1B and IL18.
* TNF activates TNFRSF1A.
* TNFRSF1A activates the complex of TRAF2/TRAF5 + RIPK1 + TRADD.
* The complex of TRAF2/TRAF5 + RIPK1 + TRADD activates the complex of TAB1/TAB2/TAB3 + MAP3K7.
* TLR5 indirectly activates TRAF6.
* The complex of UBE2N/109246571 [UBE2N]/109275882 [UBE2N] + UBE2V2/UBE2V1 activates TRAF2/TRAF5 by ubiquitination.
* TNIP1 inhibits IKBKG/109261721 [IKBKG].
* The complex of CHUK/IKBKB + IKBKG/109261721 [IKBKG] phosphorylates NFKBIA/NFKBIB/109269589 [NFKBIB].
* NFKBIA/NFKBIB/109269589 [NFKBIB] dissociates from the complex of NFKB1 + RELA.
* The complex of NFKB1 + RELA induces expression of TNF, CXCL8 and TIFA.
* The complex of RBX1 group (RBX1, CUL1, SKP1, 109271783 [SKP1]) + FBXW11/BTRC + UBE2D3 group (UBE2D3, UBE2D2, UBE2D1, 109263464 [UBE2D]) activates NFKBIA/NFKBIB/109269589 [NFKBIB] by ubiquitination.
* U2AF1L4/U2AF1 induces expression of CXCL8, CCL5, CSF2 and IL1B.
* Diacylglycerol activates PRKCD/PRKCE/PRKCQ.
* PRKCD/PRKCE/PRKCQ indirectly activates TRAF2.
* TRAF2 activates RIPK1.
* RIPK1 activates the complex of TAB1/TAB2/TAB3 + MAP3K7.
* The complex of RBCK1 + RNF31 + SHARPIN activates RIPK1 by ubiquitination.
* Diacylglycerol indirectly activates the complex of BCL10 + MALT1.
* The complex of BCL10 + MALT1 activates TRAF6.
* D-glycero-beta-D-manno-Heptose 1,7-bisphosphate indirectly activates TIFA.
* TIFA activates TRAF6.
* The complex of UBE2V2/UBE2V1 + UBE2N/109246571 [UBE2N]/109275882 [UBE2N] activates TRAF6.
* The complex of NOD1 + ARHGEF2 activates RIPK2.
* RIPK2 activates CHUK/IKBKB by phosphorylation.
* RIPK2 indirectly activates MAPK8/MAPK10/MAPK9.
* RIPK2 indirectly induces expression of BCL2.
* BCL2 inhibits PPID.
* MAPK8/MAPK10/MAPK9 activates JUN by phosphorylation.
* CGAS activates STING1 via Cyclic GMP-AMP.
* ARF1/109259749 [ARF1_2] activates STING1.
* STING1 activates TBK1.
* TBK1 activates IRF3.
* IRF3 induces expression of IFNB1.
* MAPK1/MAPK3 activates RPS6KA5 by phosphorylation.
* RPS6KA5 activates H3-4 group (H3-4, 109250864 [H3], 109252580 [H3], 109252583 [H3], 109252584 [H3], 109252586 [H3], 109252587 [H3], 109252626 [H3], 109252658 [H3], 109252669 [H3], 109252670 [H3], 109252675 [H3], 109253796 [H3], 109257083 [H3], 109263783 [H3], 109276921 [H3]) and CBX3/109263508 [CBX3] by phosphorylation.
* H3-4 group induces expression of CXCL8.
* CBX3/109263508 [CBX3] induces expression of CXCL8.
* The complex of ATG16L1 + ATG5 + ATG12 activates MAP1LC3B group (MAP1LC3B, MAP1LC3C, MAP1LC3A, 109250512 [MAP1LC]).
* MYD88 indirectly activates TBK1.
* RRAGA group (RRAGA, RRAGB, RRAGC, RRAGD) activates MTOR/RPTOR/AKT1S1.
* 1-Phosphatidyl-1D-myo-inositol 3-phosphate binds WIPI2/WIPI1.
* WIPI2/WIPI1 binds TECPR1.
* TECPR1 binds ATG5.
* MAP1LC3B group binds SQSTM1 and CALCOCO2.
* CALCOCO2 binds UBA52 group (UBA52, RPS27A, UBB, UBC, 109255456 [RP-S27Ae]) and SEPTIN2 group (SEPTIN2, SEPTIN3, SEPTIN9, SEPTIN12, SEPTIN6, SEPTIN8, SEPTIN11, SEPTIN7).
* SQSTM1 binds UBA52 group and SEPTIN2 group.
* C3/109261022 [C3] is linked to ATG16L1 (relation type not given).
* ATG16L1 is linked to MAP1LC3B group (relation type not given).
* FNBP1/FNBP1L indirectly inhibits SQSTM1 and CALCOCO2.
* NAIP activates NLRC4.
* NLRC4 activates 109259036 [PYCARD].
* GLMN inhibits NLRP3 and NLRC4.
* NLRP3 activates 109259036 [PYCARD].

[Genes]
* HK2 (109263394): hexokinase-2 isoform X1 [K00844; EC 2.7.1.1]
* HK1 (109264349): hexokinase-1 isoform X1 [K00844; EC 2.7.1.1]
* HKDC1 (109264350): putative hexokinase HKDC1 [K00844; EC 2.7.1.1]
* HK3 (109267563): hexokinase-3 isoform X1 [K00844; EC 2.7.1.1]
* PIK3C3 (109276389): phosphatidylinositol 3-kinase catalytic subunit type 3 [K00914; EC 2.7.1.137]
* PIK3CB (109259912): phosphatidylinositol 4,5-bisphosphate 3-kinase catalytic subunit beta isoform [K00922; EC 2.7.1.153]
* PIK3CD (109274075): phosphatidylinositol 4,5-bisphosphate 3-kinase catalytic subunit delta isoform isoform X1 [K00922; EC 2.7.1.153]
* PIK3CA (109275159): phosphatidylinositol 4,5-bisphosphate 3-kinase catalytic subunit alpha isoform [K00922; EC 2.7.1.153]
* PLCG1 (109272437): 1-phosphatidylinositol 4,5-bisphosphate phosphodiesterase gamma-1 isoform X1 [K01116; EC 3.1.4.11]
* CAPN1 (109246719): calpain-1 catalytic subunit isoform X1 [K01367; EC 3.4.22.52]
* BAX (109253092): apoptosis regulator BAX [K02159]
* 109253093: apoptosis regulator BAX [K02159]
* 109253096: apoptosis regulator BAX [K02159]
* BCL2 (109275625): apoptosis regulator Bcl-2 [K02161]
* NFKB1 (109247385): nuclear factor NF-kappa-B p105 subunit isoform X1 [K02580]
* NFKBIB (109256623): NF-kappa-B inhibitor beta isoform X1 [K02581]
* 109269589: NF-kappa-B inhibitor beta [K02581]
* PIK3R2 (109247606): phosphatidylinositol 3-kinase regulatory subunit beta [K02649]
* PIK3R3 (109266953): phosphatidylinositol 3-kinase regulatory subunit gamma [K02649]
* PIK3R1 (109275060): phosphatidylinositol 3-kinase regulatory subunit alpha isoform X1 [K02649]
* RIPK1 (109249466): receptor-interacting serine/threonine-protein kinase 1 [K02861; EC 2.7.11.1]
* UBA52 (109247632): ubiquitin-60S ribosomal protein L40 [K02927]
* RPS27A (109252147): ubiquitin-40S ribosomal protein S27a [K02977]
* 109255456: ubiquitin-40S ribosomal protein S27a-like [K02977]
* GSK3B (109266441): glycogen synthase kinase-3 beta isoform X1 [K03083; EC 2.7.11.26]
* SKP1 (109250862): S-phase kinase-associated protein 1 [K03094]
* 109271783: S-phase kinase-associated protein 1 [K03094]
* TNF (109260532): tumor necrosis factor [K03156]
* TNFRSF1A (109276143): tumor necrosis factor receptor superfamily member 1A [K03158]
* TRADD (109270786): tumor necrosis factor receptor type 1-associated DEATH domain protein isoform X1 [K03171]
* TRAF2 (109258781): TNF receptor-associated factor 2 isoform X1 [K03173; EC 2.3.2.27]
* TRAF6 (109279193): TNF receptor-associated factor 6 [K03175; EC 2.3.2.27]
* CUL1 (109269217): cullin-1 isoform X1 [K03347]
* FBXW11 (109267495): F-box/WD repeat-containing protein 11 isoform X1 [K03362]
* BTRC (109272793): F-box/WD repeat-containing protein 1A isoform X1 [K03362]
* CAPN2 (109258888): calpain-2 catalytic subunit [K03853; EC 3.4.22.53]
* RBX1 (109265611): E3 ubiquitin-protein ligase RBX1 [K03868; EC 2.3.2.32]
* C3 (109261021): complement C3 isoform X1 [K03990]
* 109261022: complement C3-like [K03990]
* CAST (109254713): calpastatin [K04281]
* EGFR (109267979): epidermal growth factor receptor isoform X1 [K04361; EC 2.7.10.1]
* MAPK1 (109259699): mitogen-activated protein kinase 1 [K04371; EC 2.7.11.24]
* MAPK3 (109261343): mitogen-activated protein kinase 3 [K04371; EC 2.7.11.24]
* IL1R1 (109254564): interleukin 1 receptor type I [K04386]
* CD14 (109252176): monocyte differentiation antigen CD14 [K04391]
* RAC1 (109251192): ras-related C3 botulinum toxin substrate 1 isoform X1 [K04392]
* CDC42 (109274276): cell division control protein 42 homolog [K04393]
* 109258467: caspase-1 isoform X1 [K04394; EC 3.4.22.57, 3.4.22.64]
* TAB1 (109265583): TGF-beta-activated kinase 1 and MAP3K7-binding protein 1 isoform X1 [K04403]
* TAB2 (109252493): TGF-beta-activated kinase 1 and MAP3K7-binding protein 2 [K04404]
* MAP3K7 (109263420): mitogen-activated protein kinase kinase kinase 7 isoform X1 [K04427; EC 2.7.11.25]
* CRK (109255155): adapter molecule crk isoform X1 [K04438]
* CRKL (109259695): crk-like protein [K04438]
* MAPK8 (109264550): mitogen-activated protein kinase 8 isoform X1 [K04440; EC 2.7.11.24]
* MAPK10 (109276314): mitogen-activated protein kinase 10 isoform X1 [K04440; EC 2.7.11.24]
* MAPK9 (109278973): mitogen-activated protein kinase 9 isoform X1 [K04440; EC 2.7.11.24]
* MAPK11 (109265257): LOW QUALITY PROTEIN: mitogen-activated protein kinase 11 [K04441; EC 2.7.11.24]
* MAPK12 (109265767): mitogen-activated protein kinase 12 isoform X1 [K04441; EC 2.7.11.24]
* MAPK14 (109271512): mitogen-activated protein kinase 14 isoform X1 [K04441; EC 2.7.11.24]
* MAPK13 (109271515): mitogen-activated protein kinase 13 isoform X1 [K04441; EC 2.7.11.24]
* RPS6KA5 (109274454): ribosomal protein S6 kinase alpha-5 isoform X1 [K04445; EC 2.7.11.1]
* JUN (109266785): transcription factor AP-1 [K04448]
* TP53 (109245932): cellular tumor antigen p53 [K04451]
* AKT3 (109251379): RAC-gamma serine/threonine-protein kinase isoform X1 [K04456; EC 2.7.11.1]
* AKT2 (109256570): RAC-beta serine/threonine-protein kinase [K04456; EC 2.7.11.1]
* AKT1 (109257810): RAC-alpha serine/threonine-protein kinase isoform X1 [K04456; EC 2.7.11.1]
* CHUK (109272766): inhibitor of nuclear factor kappa-B kinase subunit alpha isoform X1 [K04467; EC 2.7.11.10]
* RHOA (109247805): transforming protein RhoA [K04513]
* ROCK1 (109248559): rho-associated protein kinase 1 isoform X1 [K04514; EC 2.7.11.39]
* IL1B (109264508): interleukin-1 beta [K04519]
* BCL2L1 (109272592): bcl-2-like protein 1 [K04570]
* RPS6KB2 (109246850): ribosomal protein S6 kinase beta-2 isoform X1 [K04688; EC 2.7.11.1]
* RPS6KB1 (109256121): ribosomal protein S6 kinase beta-1 isoform X1 [K04688; EC 2.7.11.1]
* ATM (109278700): serine-protein kinase ATM isoform X1 [K04728; EC 2.7.11.1]
* MYD88 (109248749): myeloid differentiation primary response protein MyD88 isoform X1 [K04729]
* NFKBIA (109253320): NF-kappa-B inhibitor alpha [K04734]
* RELA (109246747): transcription factor p65 isoform X1 [K04735]
* ITPR1 (109254652): inositol 1,4,5-trisphosphate receptor type 1 isoform X1 [K04958]
* ITPR2 (109268756): inositol 1,4,5-trisphosphate receptor type 2 isoform X1 [K04959]
* ITPR3 (109271454): inositol 1,4,5-trisphosphate receptor type 3 isoform X1 [K04960]
* TBK1 (109270431): serine/threonine-protein kinase TBK1 isoform X1 [K05410; EC 2.7.11.10]
* IRF3 (109253050): interferon regulatory factor 3 isoform X1 [K05411]
* IFNB1 (109247124): interferon beta [K05415]
* CSF2 (109250814): granulocyte-macrophage colony-stimulating factor [K05427]
* IL18 (109278654): interleukin-18 isoform X1 [K05482]
* ACTB (109251167): actin, cytoplasmic 1 [K05692]
* ACTG1 (109276785): actin, cytoplasmic 2 [K05692]
* ACTN4 (109256593): alpha-actinin-4 isoform X1 [K05699]
* ACTN1 (109268265): alpha-actinin-1 isoform X1 [K05699]
* VCL (109264429): vinculin isoform X1 [K05700]
* SRC (109272472): proto-oncogene tyrosine-protein kinase Src isoform X1 [K05704; EC 2.7.10.2]
* ITGB1 (109276308): integrin beta-1 isoform X1 [K05719]
* PTK2 (109273067): focal adhesion kinase 1 isoform X1 [K05725; EC 2.7.10.2]
* BCAR1 (109245694): breast cancer anti-estrogen resistance protein 1 isoform X1 [K05726]
* DIAPH1 (109252200): protein diaphanous homolog 1 isoform X1 [K05740]
* WASF2 (109256761): wiskott-Aldrich syndrome protein family member 2 [K05748]
* WASF1 (109263534): wiskott-Aldrich syndrome protein family member 1 isoform X1 [K05753]
* ARPC5L (109250175): actin-related protein 2/3 complex subunit 5-like protein [K05754]
* ARPC5 (109253886): actin-related protein 2/3 complex subunit 5 [K05754]
* ARPC4 (109254390): actin-related protein 2/3 complex subunit 4 [K05755]
* ARPC3 (109277667): actin-related protein 2/3 complex subunit 3 isoform X1 [K05756]
* ARPC1A (109251231): actin-related protein 2/3 complex subunit 1A [K05757]
* ARPC1B (109251233): actin-related protein 2/3 complex subunit 1B [K05757]
* ARPC2 (109265076): actin-related protein 2/3 complex subunit 2 [K05758]
* PFN1 (109246017): profilin-1 [K05759]
* PFN2 (109260946): profilin-2 isoform X1 [K05759]
* PFN3 (109267585): profilin-3 [K05759]
* PFN4 (109267673): profilin-4 isoform X1 [K05759]
* PXN (109277539): paxillin isoform X1 [K05760]
* 109248742: 1-phosphatidylinositol 4,5-bisphosphate phosphodiesterase delta-1-like [K05857; EC 3.1.4.11]
* PLCD1 (109248743): 1-phosphatidylinositol 4,5-bisphosphate phosphodiesterase delta-1 isoform X1 [K05857; EC 3.1.4.11]
* PLCD3 (109258216): 1-phosphatidylinositol 4,5-bisphosphate phosphodiesterase delta-3 isoform X1 [K05857; EC 3.1.4.11]
* PLCD4 (109265062): 1-phosphatidylinositol 4,5-bisphosphate phosphodiesterase delta-4 isoform X1 [K05857; EC 3.1.4.11]
* PLCB3 (109246661): 1-phosphatidylinositol 4,5-bisphosphate phosphodiesterase beta-3 isoform X1 [K05858; EC 3.1.4.11]
* PLCB2 (109263166): 1-phosphatidylinositol 4,5-bisphosphate phosphodiesterase beta-2 isoform X1 [K05858; EC 3.1.4.11]
* PLCB4 (109274721): 1-phosphatidylinositol 4,5-bisphosphate phosphodiesterase beta-4 isoform X1 [K05858; EC 3.1.4.11]
* PLCB1 (109274722): 1-phosphatidylinositol 4,5-bisphosphate phosphodiesterase beta-1 isoform X1 [K05858; EC 3.1.4.11]
* PLCG2 (109245637): 1-phosphatidylinositol 4,5-bisphosphate phosphodiesterase gamma-2 [K05859; EC 3.1.4.11]
* PLCE1 (109264678): LOW QUALITY PROTEIN: 1-phosphatidylinositol 4,5-bisphosphate phosphodiesterase epsilon-1-like [K05860; EC 3.1.4.11]
* PLCZ1 (109268558): 1-phosphatidylinositol 4,5-bisphosphate phosphodiesterase zeta-1 [K05861; EC 3.1.4.11]
* VDAC1 (109250866): voltage-dependent anion-selective channel protein 1 [K05862]
* PPID (109262474): peptidyl-prolyl cis-trans isomerase D [K05864; EC 5.2.1.8]
* PRKCD (109247926): protein kinase C delta type [K06068; EC 2.7.11.13]
* CTTN (109246911): src substrate cortactin isoform X1 [K06106]
* HCLS1 (109266461): hematopoietic lineage cell-specific protein [K06106]
* CD44 (109279176): CD44 antigen isoform X1 [K06256]
* TLN2 (109262894): talin-2 [K06271]
* TLN1 (109270161): talin-1 isoform X1 [K06271]
* 109261635: integrin-linked protein kinase isoform X1 [K06272; EC 2.7.11.1]
* ILK (109271076): integrin-linked protein kinase isoform X1 [K06272; EC 2.7.11.1]
* ITGA5 (109249251): integrin alpha-5 [K06484]
* MDM2 (109270482): E3 ubiquitin-protein ligase Mdm2 isoform X1 [K06643; EC 2.3.2.27]
* UBE2D3 (109247481): ubiquitin-conjugating enzyme E2 D3 isoform X1 [K06689; EC 2.3.2.23]
* UBE2D2 (109252156): ubiquitin-conjugating enzyme E2 D2 isoform X1 [K06689; EC 2.3.2.23]
* UBE2D1 (109258872): ubiquitin-conjugating enzyme E2 D1 isoform X1 [K06689; EC 2.3.2.23]
* 109263464: ubiquitin-conjugating enzyme E2 D3 [K06689; EC 2.3.2.23]
* FOXO1 (109266009): forkhead box protein O1 [K07201]
* MTOR (109274103): serine/threonine-protein kinase mTOR [K07203; EC 2.7.11.1]
* RPTOR (109276800): regulatory-associated protein of mTOR isoform X1 [K07204]
* IKBKB (109262264): inhibitor of nuclear factor kappa-B kinase subunit beta isoform X1 [K07209; EC 2.7.11.10]
* IKBKG (109261148): NF-kappa-B essential modulator [K07210]
* 109261721: NF-kappa-B essential modulator-like [K07210]
* BCL10 (109246201): B-cell CLL/lymphoma 10 [K07368]
* MALT1 (109275664): mucosa-associated lymphoid tissue lymphoma translocation protein 1 [K07369; EC 3.4.22.-]
* ARF1 (109259593): ADP-ribosylation factor 1 [K07937]
* 109259749: ADP-ribosylation factor 2 [K07937]
* ARF6 (109268511): ADP-ribosylation factor 6 [K07941]
* PIK3R4 (109258981): phosphoinositide 3-kinase regulatory subunit 4 [K08333; EC 2.7.11.1]
* BECN2 (109250249): beclin-2 [K08334]
* BECN1 (109258570): beclin-1 isoform X1 [K08334]
* ATG12 (109278919): ubiquitin-like protein ATG12 [K08336]
* ATG5 (109263482): autophagy protein 5 isoform X1 [K08339]
* CAPNS1 (109251478): calpain, small subunit 1 [K08583]
* NOD1 (109263918): nucleotide-binding oligomerization domain-containing protein 1 isoform X1 [K08727]
* 109269619: cytochrome c [K08738]
* UBB (109245820): polyubiquitin-B [K08770]
* UBC (109277767): polyubiquitin-C [K08770]
* GSK3A (109257965): glycogen synthase kinase-3 alpha [K08822; EC 2.7.11.26]
* RIPK2 (109269456): receptor-interacting serine/threonine-protein kinase 2 [K08846; EC 2.7.11.1]
* FOXO3 (109263506): forkhead box protein O3 [K09408]
* TRAF5 (109254870): TNF receptor-associated factor 5 isoform X1 [K09849]
* CXCL8 (109277765): interleukin-8 [K10030]
* TLR4 (109269905): toll-like receptor 4 isoform X1 [K10160]
* TLR5 (109258909): toll-like receptor 5 [K10168]
* MYL2 (109277655): myosin regulatory light chain 2, ventricular/cardiac muscle isoform [K10351]
* MAP1LC3B (109245565): microtubule-associated proteins 1A/1B light chain 3B [K10435]
* 109250512: microtubule-associated proteins 1A/1B light chain 3C-like [K10435]
* MAP1LC3C (109251424): microtubule-associated proteins 1A/1B light chain 3C [K10435]
* MAP1LC3A (109272536): microtubule-associated proteins 1A/1B light chain 3A [K10435]
* 109246571: ubiquitin-conjugating enzyme E2 N-like [K10580; EC 2.3.2.23]
* UBE2N (109265332): ubiquitin-conjugating enzyme E2 N [K10580; EC 2.3.2.23]
* 109275882: ubiquitin-conjugating enzyme E2 N-like [K10580; EC 2.3.2.23]
* RBCK1 (109272618): ranBP-type and C3HC4-type zinc finger-containing protein 1 isoform X1 [K10630; EC 2.3.2.31]
* UBE2V2 (109254739): ubiquitin-conjugating enzyme E2 variant [K10704]
* UBE2V1 (109272285): ubiquitin-conjugating enzyme E2 variant [K10704]
* 109250864: histone H3.3 [K11253]
* 109252580: histone H3.3-like [K11253]
* 109252583: histone H3.1 [K11253]
* 109252584: histone H3.1 [K11253]
* 109252586: histone H3.1 [K11253]
* 109252587: histone H3.1 [K11253]
* 109252626: histone H3.1 [K11253]
* 109252658: histone H3.1-like [K11253]
* 109252669: histone H3-like centromeric protein cpar-1 [K11253]
* 109252670: uncharacterized protein LOC109252670 [K11253]
* 109252675: uncharacterized protein LOC109252675 [K11253]
* 109253796: histone H3.3-like [K11253]
* 109257083: histone H3 [K11253]
* H3-4 (109259607): LOW QUALITY PROTEIN: histone H3.3 [K11253]
* 109263783: histone H3.3-like [K11253]
* 109276921: histone H3.3 [K11253]
* 109263508: chromobox protein 3 [K11586]
* CBX3 (109263858): chromobox protein 3 [K11586]
* RNF31 (109254989): E3 ubiquitin-protein ligase RNF31 [K11974; EC 2.3.2.31]
* FOXO4 (109254608): forkhead box protein O4 [K12358]
* ELMO1 (109248419): engulfment and cell motility protein 1 [K12366]
* CCL5 (109251958): C-C motif chemokine 5 [K12499]
* STING1 (109252151): stimulator of interferon genes protein [K12654]
* MYL5 (109259322): myosin light chain 5 isoform X1 [K12753]
* MYL7 (109267914): myosin regulatory light chain 2, atrial isoform isoform X1 [K12754]
* MYL9 (109272490): myosin regulatory light polypeptide 9 isoform X1 [K12755]
* MYL10 (109250506): myosin regulatory light chain 10 [K12756]
* 109248585: myosin regulatory light chain 12 [K12757]
* 109248586: myosin regulatory light chain 12 [K12757]
* 109258960: fast skeletal myosin light chain 2 [K12758]
* MYL11 (109258998): myosin regulatory light chain 2, skeletal muscle isoform [K12758]
* ARHGEF2 (109256294): rho guanine nucleotide exchange factor 2 isoform X1 [K12791]
* TAB3 (109249383): TGF-beta-activated kinase 1 and MAP3K7-binding protein 3 isoform X1 [K12793]
* 109259036: apoptosis-associated speck-like protein containing a CARD [K12799]
* NLRP3 (109260338): NACHT, LRR and PYD domains-containing protein 3 isoform X1 [K12800]
* NLRC4 (109266166): NLR family CARD domain-containing protein 4 [K12805]
* NAIP (109275037): baculoviral IAP repeat-containing protein 1 [K12807]
* U2AF1L4 (109251487): splicing factor U2AF 35 kDa subunit [K12836]
* U2AF1 (109256934): splicing factor U2AF 35 kDa subunit [K12836]
* DOCK1 (109252245): dedicator of cytokinesis protein 1 [K13708]
* SQSTM1 (109278963): sequestosome-1 isoform X1 [K14381]
* BNIP3 (109256722): BCL2/adenovirus E1B 19 kDa protein-interacting protein 3 [K15464]
* AKT1S1 (109253038): proline-rich AKT1 substrate 1 isoform X1 [K16184]
* RRAGA (109247063): Ras-related GTP-binding protein A/B [K16185]
* RRAGB (109260860): Ras-related GTP-binding protein A/B [K16185]
* RRAGC (109255462): Ras-related GTP-binding protein C/D [K16186]
* RRAGD (109263404): Ras-related GTP-binding protein C/D [K16186]
* SEPTIN3 (109265649): septin 3/9/12 [K16938]
* SEPTIN9 (109276872): septin 3/9/12 [K16938]
* SEPTIN12 (109278277): septin 3/9/12 [K16938]
* SEPTIN6 (109250764): septin 6/8/11 [K16939]
* SEPTIN8 (109250884): septin 6/8/11 [K16939]
* SEPTIN11 (109277254): septin 6/8/11 [K16939]
* SEPTIN2 (109264785): septin-2 isoform X1 [K16942]
* SEPTIN7 (109248433): septin-7 isoform X1 [K16944]
* ACTR2 (109260054): actin-related protein 2 isoform X1 [K17260]
* ROCK2 (109268495): rho-associated protein kinase 2 isoform X1 [K17388; EC 2.7.11.39]
* CGAS (109248226): cyclic GMP-AMP synthase isoform X1 [K17834; EC 2.7.7.86]
* FOXO6 (109254883): forkhead box protein O6 [K17847]
* ATG14 (109268435): beclin 1-associated autophagy-related key regulator [K17889]
* ATG16L1 (109264886): autophagy-related protein 16-1 isoform X1 [K17890]
* WIPI2 (109251061): WD repeat domain phosphoinositide-interacting protein 2 [K17908]
* WIPI1 (109277039): WD repeat domain phosphoinositide-interacting protein 1 isoform X1 [K17908]
* TECPR1 (109251212): tectonin beta-propeller repeat-containing protein 1 [K17988]
* PRKCE (109278788): protein kinase C epsilon type isoform X1 [K18050; EC 2.7.11.13]
* PRKCQ (109273758): protein kinase C theta type isoform X1 [K18052; EC 2.7.11.13]
* CYTH3 (109251195): cytohesin-3 isoform X1 [K18441]
* CYTH2 (109252878): cytohesin-2 [K18441]
* CYTH4 (109265229): cytohesin-4 [K18441]
* CYTH1 (109276844): cytohesin-1 isoform X1 [K18441]
* ACTR3B (109252409): actin-related protein 3B isoform X1 [K18584]
* ACTR3 (109269943): actin-related protein 3 [K18584]
* ELMO2 (109272335): engulfment and cell motility protein 2 [K18985]
* FNBP1 (109250024): formin-binding protein 1 [K20121]
* FNBP1L (109271860): formin-binding protein 1-like isoform X1 [K20121]
* SHARPIN (109258333): sharpin isoform X1 [K20894]
* CALCOCO2 (109247339): calcium-binding and coiled-coil domain-containing protein 2 isoform X1 [K21348]
* GLMN (109259958): glomulin isoform X1 [K23345]
* 109246777: vegetative cell wall protein gp1-like [K23612]
* 109253418: basic proline-rich protein-like [K23612]
* 109268563: uncharacterized protein LOC109268563 [K23612]
* WASL (109268919): neural Wiskott-Aldrich syndrome protein [K23612]
* TIFA (109248263): TRAF-interacting protein with FHA domain-containing protein A [K23826]
* TNIP1 (109275973): TNFAIP3-interacting protein 1 [K23829]
